# Ascorbate and aldarate metabolism - Myotis myotis (greater mouse-eared bat)
KEGG pathway mmyo00053
Organism: Myotis myotis (greater mouse-eared bat) (Eukaryotes > Animals > Mammals > Chiroptera)
The steps and any description are KEGG's general ones. This genome's genes are matched to them by orthology.
Class: Metabolism > Carbohydrate metabolism

[Ascorbate biosynthesis, animals, glucose-1P => ascorbate (module M00129, partly present)]
(1) D-Glucose 1-phosphate => UDP-glucose. UTP + D-Glucose 1-phosphate <=> Diphosphate + UDP-glucose (R00289, EC 2.7.7.9). Catalysed by UTP--glucose-1-phosphate uridylyltransferase: UGP2 (118668945).
(2) UDP-glucose => UDP-glucuronate. UDP-glucose + H2O + 2 NAD+ <=> UDP-glucuronate + 2 NADH + 2 H+ (R00286, EC 1.1.1.22). Catalysed by UDPglucose 6-dehydrogenase: UGDH (118667784).
(3) UDP-glucuronate <=> beta-D-Glucuronoside. UDP-glucuronate + ROH <=> UDP + beta-D-Glucuronoside (R01383, EC 2.4.1.17). Catalysed by glucuronosyltransferase: STPG2 (118659786), 118661312, 118661314, 118664370, UGT2B4 (118669453), 118669509.
(4) beta-D-Glucuronoside => D-Glucuronate. H2O + beta-D-Glucuronoside <=> D-Glucuronate + Alcohol (R01478, EC 3.2.1.31). Catalysed by beta-glucuronidase: GUSB (118657012); klotho: KL (118651914).
(5) D-Glucuronate <=> L-Gulonate. L-Gulonate + NADP+ <=> D-Glucuronate + NADPH + H+ (R01481, EC 1.1.1.2). Catalysed by alcohol dehydrogenase (NADP+): AKR1A1 (118676698).
(6) L-Gulonate <=> L-Gulono-1,4-lactone. L-Gulono-1,4-lactone + H2O <=> L-Gulonate (R02933, EC 3.1.1.17). Catalysed by gluconolactonase: RGN (118653256).
(7) L-Gulono-1,4-lactone => Ascorbate. Reaction R03184 then R00647 or R10053. No gene is listed for this step.

[Further reactions]
- myo-Inositol => D-Glucuronate. myo-Inositol + Oxygen <=> D-Glucuronate + H2O (R01184, EC 1.13.99.1). Catalysed by inositol oxygenase: MIOX (118657396).
- UDP-glucuronate => D-Glucuronate. UDP-glucuronate + H2O <=> UDP + D-Glucuronate (R08615, EC 2.4.1.17). Catalysed by glucuronosyltransferase: STPG2, 118661312, 118661314, 118664370, UGT2B4, 118669509.
- D-Glucuronolactone <=> D-Glucarate. D-Glucuronolactone + NAD+ + 2 H2O <=> D-Glucarate + NADH + H+ (R02957, EC 1.2.1.3). Catalysed by aldehyde dehydrogenase (NAD+): ALDH3A2 (118649364), ALDH16A1 (118655366), ALDH1B1 (118667293), ALDH2 (118678500); aldehyde dehydrogenase family 9 member A1: ALDH9A1 (118672934); aldehyde dehydrogenase family 7 member A1: ALDH7A1 (118656151).
- 2,5-Dioxopentanoate <=> 2-Oxoglutarate. 2,5-Dioxopentanoate + NADP+ + H2O <=> 2-Oxoglutarate + NADPH + H+ (R00264, EC 1.2.1.3). Catalysed by aldehyde dehydrogenase (NAD+): ALDH3A2, ALDH16A1, ALDH1B1, ALDH2.
